Clusters of the STRING functional association network
Organism: Sutcliffiella horikoshii
Each line gives the genes, then the name.

FZC76_03215, hutI, hutU, hutH, hutP -> Histidine metabolism
recX, FZC76_12445, FZC76_12450, FZC76_12460, FZC76_12465 -> Mixed, incl. NmrA-like family, and Regulation of response to stress
FZC76_15230, FZC76_15235, FZC76_15240, GCA_001636495_00992, GCA_001636495_01884, FZC76_07870, FZC76_07865, GCA_001636495_02372, FZC76_11255, GCA_001636495_02376, GCA_001636495_02377, FZC76_13565 -> Mixed, incl. BCCT transporter family, and Zinc-ribbon domain
GCA_001636495_00992, GCA_001636495_01884, FZC76_07870, FZC76_07865, FZC76_11255 -> Mixed, incl. Zinc-ribbon domain, and Staphylococcal nuclease homologues
GCA_001636495_02096, GCA_001636495_02101, GCA_001636495_02102, FZC76_22300, FZC76_10250, GCA_001636495_02106, FZC76_10275, GCA_001636495_02108, FZC76_10280, GCA_001636495_02111 -> Mixed, incl. Putative zincin peptidase, and START-like domain superfamily
GCA_001636495_02101, GCA_001636495_02102, FZC76_22300, FZC76_10250, GCA_001636495_02106 -> Mixed, incl. Putative zincin peptidase, and START-like domain superfamily
FZC76_04390, FZC76_04395, FZC76_04400, GCA_001636495_00660, FZC76_04410, FZC76_04415, GCA_001636495_00663, FZC76_04435, GCA_001636495_00665, GCA_001636495_00666, GCA_001636495_00667, GCA_001636495_01379, GCA_001636495_01380, GCA_001636495_01381, GCA_001636495_01382, GCA_001636495_02820, GCA_001636495_02822, GCA_001636495_02823, FZC76_00305, FZC76_00310, FZC76_00315, FZC76_00320, FZC76_00325, FZC76_00330, selA, selD, B4U37_06950, FZC76_17510, FZC76_17505, FZC76_17500, FZC76_17495, GCA_001636495_03612, FZC76_17490, FZC76_18820, FZC76_18385, FZC76_18380 -> Mostly uncharacterized, incl. Selenium, and Single cache domain 3
FZC76_04390, FZC76_04395, FZC76_04400, GCA_001636495_00660, FZC76_04410, FZC76_04415, GCA_001636495_00663, FZC76_04435, GCA_001636495_00665, GCA_001636495_00666, GCA_001636495_00667, GCA_001636495_01379, GCA_001636495_01380, GCA_001636495_01381, GCA_001636495_01382, GCA_001636495_02820, GCA_001636495_02822, FZC76_00305, FZC76_00310, FZC76_00315, FZC76_00320, FZC76_00325, FZC76_00330, FZC76_18385, FZC76_18380 -> Mostly uncharacterized, incl. Single cache domain 3, and Domain of unknown function (DUF1850)
GCA_001636495_01379, GCA_001636495_01380, GCA_001636495_01381, GCA_001636495_01382, FZC76_00305, FZC76_00310, FZC76_00315, FZC76_00320, FZC76_00325, FZC76_00330, FZC76_18385, FZC76_18380 -> Mixed, incl. Single cache domain 3, and Malic enzyme activity
FZC76_00305, FZC76_00310, FZC76_00315, FZC76_00320, FZC76_00325, FZC76_00330 -> Mixed, incl. Single cache domain 3, and Dimethylallyl diphosphate metabolic process
FZC76_04410, FZC76_04415, GCA_001636495_00663, FZC76_04435, GCA_001636495_00665, GCA_001636495_00666, GCA_001636495_00667 -> Mixed, incl. Domain of unknown function (DUF1850), and ABC transporter, phosphonate, periplasmic substrate-binding protein
GCA_001636495_02823, selA, selD, B4U37_06950, FZC76_17510, FZC76_17505, FZC76_17500, FZC76_17495, GCA_001636495_03612, FZC76_17490, FZC76_18820 -> Mixed, incl. Selenium, and Molecular carrier activity
B4U37_06950, FZC76_17505, FZC76_17500, FZC76_17495, GCA_001636495_03612, FZC76_17490 -> Mixed, incl. Riboflavin metabolism, and MIP18 family-like
GCA_001636495_02823, selA, selD, FZC76_17510, FZC76_18820 -> Selenium, and DsrEFH-like
FZC76_14310, FZC76_14315, FZC76_14320, GCA_001636495_00022, FZC76_16500, FZC76_09715, GCA_001636495_02351, FZC76_11130, FZC76_00495, GCA_001636495_02856, FZC76_00500, GCA_001636495_02858, FZC76_00515, GCA_001636495_02861, GCA_001636495_02862, FZC76_02080, safA, FZC76_02700, FZC76_02705, FZC76_02710, GCA_001636495_03263, FZC76_02730, FZC76_02735, FZC76_02740, FZC76_02745, FZC76_02750 -> Mostly uncharacterized, incl. Threonine/Serine exporter, ThrE, and Histidine phosphatase superfamily
FZC76_14310, FZC76_14315, FZC76_14320, GCA_001636495_00022, FZC76_16500, FZC76_09715, FZC76_00495, GCA_001636495_02856, FZC76_00500, GCA_001636495_02858, FZC76_00515, GCA_001636495_02861, GCA_001636495_02862, FZC76_02080 -> Mixed, incl. Histidine phosphatase superfamily, and Glycosyltransferase family 28, N-terminal domain
FZC76_00495, GCA_001636495_02856, FZC76_00500, GCA_001636495_02858, GCA_001636495_02861, GCA_001636495_02862 -> Mixed, incl. Glyoxalase/Bleomycin resistance protein/Dioxygenase superfamily, and NUDIX hydrolase, conserved site
FZC76_14310, FZC76_14315, FZC76_14320, GCA_001636495_00022, FZC76_09715, FZC76_02080 -> Mixed, incl. Glycosyltransferase family 28, N-terminal domain, and DNA-binding HTH domain, TetR-type
FZC76_03980, gyrA, gyrB, FZC76_04000, recF, yaaA, dnaA, rnpA, mnmE, mnmG, rsmG, noc, FZC76_04070, FZC76_04075, yidD, FZC76_09265, mnmA, sirA -> Mixed, incl. ParB/Sulfiredoxin, and Regulation of DNA replication
GCA_001636495_02351, FZC76_11130, safA, FZC76_02700, FZC76_02705, FZC76_02710, GCA_001636495_03263, FZC76_02730, FZC76_02735, FZC76_02740, FZC76_02745, FZC76_02750 -> Mixed, incl. Threonine/Serine exporter, ThrE, and DUF218 domain
FZC76_02730, FZC76_02735, FZC76_02740, FZC76_02745, FZC76_02750 -> Mixed, incl. O-acyltransferase activity, and Ribonucleoside hydrolase-like
dnaA, rnpA, mnmE, mnmG, rsmG, noc, FZC76_04070, FZC76_04075, yidD, FZC76_09265, mnmA, sirA -> Mixed, incl. ParB/Sulfiredoxin, and Regulation of DNA replication
safA, FZC76_02700, FZC76_02705, FZC76_02710, GCA_001636495_03263 -> Threonine/Serine exporter, ThrE, and DUF218 domain
rnpA, mnmE, mnmG, rsmG, yidD, mnmA -> tRNA processing, and Methyltransferase domain
GCA_001636495_00039, GCA_001636495_00040, GCA_001636495_00041, FZC76_14425, FZC76_04875, FZC76_06065, GCA_001636495_00984, GCA_001636495_00985, GCA_001636495_00986, GCA_001636495_00987, GCA_001636495_00988, GCA_001636495_00989, GCA_001636495_00990, GCA_001636495_00991, FZC76_07860, GCA_001636495_01888, FZC76_07855, FZC76_20345, GCA_001636495_02747, FZC76_20270, B4U37_11360, FZC76_03060, FZC76_03070, FZC76_03075, GCA_001636495_03338, FZC76_03085, FZC76_03090, GCA_001636495_03341, GCA_001636495_03813, GCA_001636495_04051, FZC76_12880, FZC76_12900, FZC76_12965, FZC76_13665 -> Mostly uncharacterized, incl. Peptidase dimerisation domain, and Ferritin-like
GCA_001636495_00039, GCA_001636495_00040, GCA_001636495_00041, FZC76_14425, FZC76_04875, FZC76_06065, GCA_001636495_00984, GCA_001636495_00985, GCA_001636495_00986, GCA_001636495_00987, GCA_001636495_00988, GCA_001636495_00989, GCA_001636495_00990, GCA_001636495_00991, FZC76_20345, GCA_001636495_02747, FZC76_20270, B4U37_11360, FZC76_03060, FZC76_03070, FZC76_03075, GCA_001636495_03338, FZC76_03085, FZC76_03090, GCA_001636495_03341, GCA_001636495_03813, FZC76_12965, FZC76_13665 -> Mostly uncharacterized, incl. Peptidase dimerisation domain, and Ferritin-like
GCA_001636495_00039, GCA_001636495_00040, GCA_001636495_00041, FZC76_14425, FZC76_06065, GCA_001636495_00984, GCA_001636495_00985, GCA_001636495_00986, GCA_001636495_00987, GCA_001636495_00988, GCA_001636495_00989, GCA_001636495_00990, GCA_001636495_00991, FZC76_20345, GCA_001636495_02747, FZC76_20270, B4U37_11360, GCA_001636495_03813, FZC76_12965, FZC76_13665 -> Mostly uncharacterized, incl. Ferritin-like, and Cupredoxin
FZC76_06065, GCA_001636495_00984, GCA_001636495_00985, GCA_001636495_00986, GCA_001636495_00987, GCA_001636495_00988, GCA_001636495_00989, GCA_001636495_00990, GCA_001636495_00991, FZC76_20345, GCA_001636495_03813, FZC76_12965, FZC76_13665 -> Mostly uncharacterized, incl. Cupredoxin, and Transglutaminase-like
GCA_001636495_00987, GCA_001636495_00988, GCA_001636495_00989, GCA_001636495_00990, GCA_001636495_00991 -> Mixed, incl. Metalloenzyme superfamily, and Amino-acid racemase activity
GCA_001636495_00039, GCA_001636495_00040, GCA_001636495_00041, FZC76_14425, GCA_001636495_02747, FZC76_20270, B4U37_11360 -> Mixed, incl. Monogalactosyldiacylglycerol (MGDG) synthase, and Protein of unknown function DUF3231
FZC76_03070, FZC76_03075, GCA_001636495_03338, FZC76_03085, FZC76_03090, GCA_001636495_03341 -> Mixed, incl. Peptidase dimerisation domain, and Dipeptide transport
FZC76_07860, GCA_001636495_01888, FZC76_07855, GCA_001636495_04051, FZC76_12880, FZC76_12900 -> Mixed, incl. DUF218 domain, and Tetratricopeptide-like helical domain superfamily
FZC76_04920, FZC76_04930, FZC76_04935, GCA_001636495_00778, FZC76_04945, FZC76_04950, GCA_001636495_00866, GCA_001636495_00867, FZC76_05405, FZC76_05410, FZC76_05415, GCA_001636495_00871, GCA_001636495_00872, FZC76_05435, FZC76_05440, FZC76_05445, GCA_001636495_00876, GCA_001636495_00877, GCA_001636495_00878, GCA_001636495_00879, GCA_001636495_01494, FZC76_09455, FZC76_09450, FZC76_09445, GCA_001636495_01499, GCA_001636495_01500, FZC76_09305 -> Mostly uncharacterized, incl. Omega peptidase activity, and Chromate transport
GCA_001636495_00866, GCA_001636495_00867, FZC76_05405, FZC76_05410, FZC76_05415, GCA_001636495_00871, GCA_001636495_00872, FZC76_05435, FZC76_05440, FZC76_05445, GCA_001636495_00876, GCA_001636495_00877, GCA_001636495_00878, GCA_001636495_00879 -> Mixed, incl. Chromate transport, and Omega peptidase activity
GCA_001636495_00866, GCA_001636495_00867, FZC76_05405, FZC76_05410, FZC76_05415, GCA_001636495_00871 -> Chromate transport, and Omega peptidase activity
FZC76_05435, FZC76_05440, FZC76_05445, GCA_001636495_00876, GCA_001636495_00877 -> Mixed, incl. EF-Hand 1, calcium-binding site, and Cyclic nucleotide-monophosphate binding domain
FZC76_04920, FZC76_04930, FZC76_04935, GCA_001636495_00778, FZC76_04945, FZC76_04950, GCA_001636495_01494, FZC76_09455, FZC76_09450, FZC76_09445, GCA_001636495_01499, GCA_001636495_01500, FZC76_09305 -> Mostly uncharacterized, incl. Gluconate transporter, and Peptide catabolic process
FZC76_09455, FZC76_09450, FZC76_09445, GCA_001636495_01499, GCA_001636495_01500 -> Mixed, incl. Gluconate transporter, and 3-hydroxybutyrate dehydrogenase activity
dnaA, noc, FZC76_04070, FZC76_04075, FZC76_09265, sirA -> ParB/Sulfiredoxin, and Regulation of DNA replication
FZC76_04920, FZC76_04930, FZC76_04935, GCA_001636495_00778, FZC76_04945, FZC76_09305 -> Mixed, incl. Protein of unknown function DUF420, and Nucleoside monophosphate catabolic process
